LPS core biosynthesis in Chryseobacterium fistulae

Class: Bacterial outer membrane biogenesis. Proteins placed by automatic annotation (unreviewed entries).

Member: lipid IVA 3-deoxy-D-manno-octulosonic acid transferase (EC 2.4.99.12). Genes: waaA (CHRY9393_02636, A0A6N4XU95)
  lipid IVA (E. coli) + CMP-3-deoxy-beta-D-manno-octulosonate = alpha-Kdo-(2->6)-lipid IVA (E. coli) + CMP + H(+) [RHEA:28066]
